Carbohydrate-active enzymes of one genome, by CAZy family (locus or protein name [GenBank protein]).
Glycoside Hydrolases (GH) in 4 proteins; GlycosylTransferases (GT) in 25 proteins; Carbohydrate Esterases (CE) in 1 proteins; Carbohydrate-Binding Modules (CBM) in 1 proteins

GH23
  FOC44_08510 [QMU03884.1]
  FOC44_05415 [QMU02523.1]
GH23+CBM50
  FOC44_05700 [QMU02576.1]
GH73
  FOC44_02635 [QMU03461.1]
GT2
  FOC44_00625 [QMU03120.1]
  FOC44_07210 [QMU02848.1]
  FOC44_07365 [QMU02876.1]
  FOC44_00620 [QMU03119.1]
  FOC44_00615 [QMU03118.1]
  FOC44_00635 [QMU03122.1]
GT2+GT2
  FOC44_07245 [QMU02855.1]
GT4
  FOC44_07215 [QMU02849.1]
  FOC44_07205 [QMU02847.1]
  FOC44_07195 (PglA) [QMU02845.1]
GT8
  FOC44_07360 [QMU02875.1]
  FOC44_00595 [QMU03114.1]
GT9
  FOC44_07370 [QMU02877.1]
  FOC44_07235 (WaaC) [QMU02853.1]
GT19
  FOC44_04100 [QMU03713.1]
GT25
  FOC44_08075 (fragment) [QMU02998.1]
GT28
  FOC44_03895 (MurG) [QMU03676.1]
GT30
  FOC44_06260 (WaaA) [QMU02679.1]
GT51
  FOC44_03460 [QMU03608.1]
GT66
  FOC44_07200 [QMU02846.1]
GT107
  FOC44_00905 [QMU03165.1]
GT119
  FOC44_07460 [QMU02893.1]
  FOC44_03900 (FtsW) [QMU03677.1]
GTnc
  FOC44_03075 (PseG) [QMU03539.1]
  FOC44_00900 [QMU03164.1]
CE11
  FOC44_00335 [QMU03073.1]

Together, these records describe Campylobacter upsaliensis FDAARGOS_736.